Organism: Zea mays
Source: MapMan bin assignment (MapMan store resource 537)

Arginine methyltransferase (3):
LOC100273548, Zm00001d054001, Zm00001d015229

MapMan bin: RNA processing > pre-RNA splicing > spliceosome-associated non-snRNP MOS4-associated complex (MAC) > recruitment to spliceosome
Identifier: 16.1.3.3
Parent bin: RNA processing > pre-RNA splicing > spliceosome-associated non-snRNP MOS4-associated complex (MAC)
Child terms with annotated genes: RNA processing > pre-RNA splicing > spliceosome-associated non-snRNP MOS4-associated complex (MAC) > recruitment to spliceosome > arginine methyltransferase (PRMT5/CAU1) (3)
